Pyridoxal 5'-phosphate biosynthesis in Akanthomyces lecanii RCEF 1005

Class: Cofactor biosynthesis. Proteins placed by automatic annotation (unreviewed entries).

Member: pyridoxal 5'-phosphate synthase (glutamine hydrolyzing) (EC 4.3.3.6). Genes: LEL_06447 (A0A168GPZ5)
  aldehydo-D-ribose 5-phosphate + D-glyceraldehyde 3-phosphate + L-glutamine = pyridoxal 5'-phosphate + L-glutamate + phosphate + 3 H2O + H(+) [RHEA:31507]
